A KEGG organism pathway
Organism: Jannaschia sp. CCS1 (Prokaryotes > Bacteria > Alphaproteobacteria > Jannaschia)
Genes are placed on KEGG's reference pathway by orthology. The organism may not use every step.

[Genes]
Jann_R0051: 16S ribosomal RNA [K01977]
Jann_R0048: 23S ribosomal RNA [K01980]
Jann_R0047: 5S ribosomal RNA [K01985]
Jann_0721: SSU ribosomal protein S1P [K02945]
Jann_2306: SSU ribosomal protein S2P [K02967]
Jann_0591: SSU ribosomal protein S3P [K02982]
Jann_0954: SSU ribosomal protein S4P [K02986]
Jann_0608: SSU ribosomal protein S5P [K02988]
Jann_1622: SSU ribosomal protein S6P [K02990]
Jann_0576: SSU ribosomal protein S7P [K02992]
Jann_0605: SSU ribosomal protein S8P [K02994]
Jann_2425: SSU ribosomal protein S9P [K02996]
Jann_0582: SSU ribosomal protein S10P [K02946]
Jann_0616: SSU ribosomal protein S11P [K02948]
Jann_0575: SSU ribosomal protein S12P [K02950]
Jann_0615: SSU ribosomal protein S13P [K02952]
Jann_0604: SSU ribosomal protein S14P [K02954]
Jann_4030: SSU ribosomal protein S15P [K02956]
Jann_0749: SSU ribosomal protein S16P [K02959]
Jann_0600: SSU ribosomal protein S17P [K02961]
Jann_1621: SSU ribosomal protein S18P [K02963]
Jann_0589: SSU ribosomal protein S19P [K02965]
Jann_4212: SSU ribosomal protein S20P [K02968]
Jann_3891: SSU ribosomal protein S21P [K02970]
Jann_0564: LSU ribosomal protein L1P [K02863]
Jann_0588: LSU ribosomal protein L2P [K02886]
Jann_0583: LSU ribosomal protein L3P [K02906]
Jann_0584: LSU ribosomal protein L4P [K02926]
Jann_0603: LSU ribosomal protein L5P [K02931]
Jann_0606: LSU ribosomal protein L6P [K02933]
Jann_1620: LSU ribosomal protein L9P [K02939]
Jann_0566: LSU ribosomal protein L10P [K02864]
Jann_0563: LSU ribosomal protein L11P [K02867]
Jann_0567: LSU ribosomal protein L12P [K02935]
Jann_2426: LSU ribosomal protein L13P [K02871]
Jann_0601: LSU ribosomal protein L14P [K02874]
Jann_0611: LSU ribosomal protein L15P [K02876]
Jann_0592: LSU ribosomal protein L16P [K02878]
Jann_0618: LSU ribosomal protein L17P [K02879]
Jann_0607: LSU ribosomal protein L18P [K02881]
Jann_0742: LSU ribosomal protein L19P [K02884]
Jann_0451: LSU ribosomal protein L20P [K02887]
Jann_2280: LSU ribosomal protein L21P [K02888]
Jann_0590: LSU ribosomal protein L22P [K02890]
Jann_0585: LSU ribosomal protein L23P [K02892]
Jann_0602: LSU ribosomal protein L24P [K02895]
Jann_3596: LSU ribosomal protein L25P [K02897]
Jann_2281: LSU ribosomal protein L27P [K02899]
Jann_3424: LSU ribosomal protein L28P [K02902]
Jann_0599: LSU ribosomal protein L29P [K02904]
Jann_0609: LSU ribosomal protein L30P [K02907]
Jann_0741: LSU ribosomal protein L31P [K02909]
Jann_1786: LSU ribosomal protein L32P [K02911]
Jann_1225: LSU ribosomal protein L33P [K02913]
Jann_0642: LSU ribosomal protein L34P [K02914]
Jann_0450: LSU ribosomal protein L35P [K02916]
Jann_3997: LSU ribosomal protein L36P [K02919]

Name of this pathway: Ribosome - Jannaschia sp. CCS1
KEGG pathway jan03010
Class: Genetic Information Processing > Translation
